Base excision repair - Pseudomonas amygdali
KEGG pathway pamg03410
Organism: Pseudomonas amygdali (Prokaryotes > Bacteria > other Gammaproteobacteria > Pseudomonas)
Derived from the reference map by orthology, which does not show that the pathway is active here.
Class: Genetic Information Processing > Replication and repair

[Genes]
  nth (BKM19_023045): endonuclease III [K10773; EC 3.2.2.-, 4.2.99.18]
  BKM19_023495: uracil-DNA glycosylase [K03648; EC 3.2.2.27]
  BKM19_028460: adenine DNA glycosylase [K03575; EC 3.2.2.31]
  BKM19_025625: 3-methyladenine DNA glycosylase [K03652; EC 3.2.2.21]
  BKM19_027590: formamidopyrimidine-DNA glycosylase [K10563; EC 3.2.2.23, 4.2.99.18]
  BKM19_019650: DNA-3-methyladenine glycosylase 2 family protein [K01247; EC 3.2.2.21]
  BKM19_000595: DNA-3-methyladenine glycosylase I [K01246; EC 3.2.2.20]
  BKM19_002560: exodeoxyribonuclease III [K01142; EC 3.1.11.2]
  BKM19_015405: exodeoxyribonuclease III [K01142; EC 3.1.11.2]
  BKM19_002875: DNA polymerase I [K02335; EC 2.7.7.7]
  recJ (BKM19_009455): single-stranded-DNA-specific exonuclease RecJ [K07462; EC 3.1.-.-]
  BKM19_027785: NAD-dependent DNA ligase LigB [K01972; EC 6.5.1.2]
  BKM19_011390: NAD-dependent DNA ligase LigA [K01972; EC 6.5.1.2]
